Organism: Acidilutibacter cellobiosedens JN-28, genome GCF_004103715.1 (Tissierellia); 1 of 1 orthologous groups of one pathway present.

- Eda, 2-keto-3-deoxy-6-phosphogluconate aldolase (COG0800; EC 4.1.2.14): EQM13_RS03575 (WP_128751979.1, 219 aa), EQM13_RS06020 (WP_128752254.1, 210 aa), EQM13_RS06645 (WP_071141071.1, 210 aa), EQM13_RS11950 (WP_320054946.1, 207 aa), EQM13_RS15135 (WP_071140728.1, 215 aa)
  2-dehydro-3-deoxy-6-phospho-D-gluconate = D-glyceraldehyde 3-phosphate + pyruvate

Pathway or system: Entner-Doudoroff pathway.
